Organism: Corynebacterium urogenitale. Proteins placed by automatic annotation (unreviewed entries).

Other members. Genes: lspA (CUROG_03925, A0A5J6Z5C2)

Pathway: lipoprotein biosynthesis (signal peptide cleavage) (protein modification) in Corynebacterium urogenitale.
